A KEGG organism pathway
Organism: Spiroplasma mirum ATCC 29335 SMCA (Prokaryotes > Bacteria > Mycoplasmatota > Spiroplasma)
Derived from the reference map by orthology, which does not show that the pathway is active here.

Reaction sequence 1 (genes listed for only part of it):
1) Ascorbate => L-Ascorbate 6-phosphate. Protein N(pi)-phospho-L-histidine + Ascorbate <=> Protein histidine + L-Ascorbate 6-phosphate (R07671, EC 2.7.1.194). Catalysed by ascorbate PTS system EIIA or EIIAB component: P344_04790.
2) L-Ascorbate 6-phosphate => 3-Dehydro-L-gulonate 6-phosphate. Reaction R07677. No gene is listed for this step.
3) 3-Dehydro-L-gulonate 6-phosphate => L-Xylulose 5-phosphate. 3-Dehydro-L-gulonate 6-phosphate + H+ <=> L-Xylulose 5-phosphate + CO2 (R07125, EC 4.1.1.85). Catalysed by 3-dehydro-L-gulonate-6-phosphate decarboxylase: P344_04785.
4) L-Xylulose 5-phosphate => L-Ribulose 5-phosphate. L-Ribulose 5-phosphate <=> L-Xylulose 5-phosphate (R03244, EC 5.1.3.22). Catalysed by L-ribulose-5-phosphate 3-epimerase: P344_04770.
5) L-Ribulose 5-phosphate <=> D-Xylulose 5-phosphate (R05850, EC 5.1.3.4). Catalysed by L-ribulose-5-phosphate 4-epimerase: P344_04755.

Name of this pathway: Ascorbate and aldarate metabolism - Spiroplasma mirum ATCC 29335 SMCA
KEGG pathway smia00053
Class: Metabolism > Carbohydrate metabolism
